Organism: Ureibacillus massiliensis 4400831 = CIP 108448 = CCUG 49529. Proteins placed by automatic annotation (unreviewed entries).

Other members. Genes: CD30_12475 (A0A0A3J036)

Pathway: alginate biosynthesis (glycan biosynthesis) in Ureibacillus massiliensis 4400831 = CIP 108448 = CCUG 49529.
